Organism: Oryza sativa Kitaake
Source: MapMan bin assignment (PLAZA 5.0)

Genes assigned to this bin (3):
- OsKitaake01g093200
- OsKitaake02g088100
- OsKitaake09g142600

MapMan bin: RNA processing > ribonuclease activities > endoribonuclease (RNase Z)
Identifier: 16.6.1
Parent bin: RNA processing > ribonuclease activities
